Pathway: Glycolysis / Gluconeogenesis - Candidatus Annandia adelgestsuga
KEGG pathway aade00010
Organism: Candidatus Annandia adelgestsuga (Prokaryotes > Bacteria > Enterobacteria > Annandia)
Derived from the reference map by orthology, which does not show that the pathway is active here.
Only part of this genome's gene assignments is listed here.
Class: Metabolism > Carbohydrate metabolism

Glycolysis is the process of converting glucose into pyruvate and generating small amounts of ATP (energy) and NADH (reducing power). It is a central pathway that produces important precursor metabolites: six-carbon compounds of glucose-6P and fructose-6P and three-carbon compounds of glycerone-P, glyceraldehyde-3P, glycerate-3P, phosphoenolpyruvate, and pyruvate. Acetyl-CoA, another important precursor metabolite, is produced by oxidative decarboxylation of pyruvate. When the enzyme genes of this pathway are examined in completely sequenced genomes, the reaction steps of three-carbon compounds from glycerone-P to pyruvate form a conserved core module, which is found in almost all organisms and which sometimes contains operon structures in bacterial genomes. Gluconeogenesis is a synthesis pathway of glucose from noncarbohydrate precursors. It is essentially a reversal of glycolysis with minor variations of alternative paths.

## Glycolysis, core module involving three-carbon compounds (module M00002, complete in this genome)
(1) Glycerone phosphate <=> D-Glyceraldehyde 3-phosphate. D-Glyceraldehyde 3-phosphate <=> Glycerone phosphate (R01015, EC 5.3.1.1). Catalysed by triosephosphate isomerase (TIM): tpiA (C3B56_00343).
(2) D-Glyceraldehyde 3-phosphate <=> 3-Phospho-D-glyceroyl phosphate. D-Glyceraldehyde 3-phosphate + Orthophosphate + NAD+ <=> 3-Phospho-D-glyceroyl phosphate + NADH + H+ (R01061, EC 1.2.1.12). Catalysed by glyceraldehyde 3-phosphate dehydrogenase (phosphorylating): gapA (C3B56_00054).
(3) 3-Phospho-D-glyceroyl phosphate <=> 3-Phospho-D-glycerate. ATP + 3-Phospho-D-glycerate <=> ADP + 3-Phospho-D-glyceroyl phosphate (R01512, EC 2.7.2.3). Catalysed by phosphoglycerate kinase: pgk (C3B56_00161).
(4) 3-Phospho-D-glycerate <=> 2-Phospho-D-glycerate. 2-Phospho-D-glycerate <=> 3-Phospho-D-glycerate (R01518, EC 5.4.2.11). Catalysed by 2,3-bisphosphoglycerate-dependent phosphoglycerate mutase: gpmA (C3B56_00321).
(5) 2-Phospho-D-glycerate <=> Phosphoenolpyruvate. 2-Phospho-D-glycerate <=> Phosphoenolpyruvate + H2O (R00658, EC 4.2.1.11). Catalysed by enolase 1/2/3: eno (C3B56_00012).
(6) Phosphoenolpyruvate => Pyruvate. ATP + Pyruvate <=> ADP + Phosphoenolpyruvate (R00200, EC 2.7.1.40). Catalysed by pyruvate kinase: pykF (C3B56_00287).

## Glycolysis (Embden-Meyerhof pathway), glucose => pyruvate (module M00001, partly present)
(1) alpha-D-Glucose => alpha-D-Glucose 6-phosphate. ATP + alpha-D-Glucose <=> ADP + alpha-D-Glucose 6-phosphate (R01786, EC 2.7.1.2). Catalysed by glucokinase: glk (C3B56_00215).
(2) alpha-D-Glucose 6-phosphate <=> D-Fructose 6-phosphate. Reaction R13199.
(3) D-Fructose 6-phosphate => D-Fructose 1,6-bisphosphate. ATP + D-Fructose 6-phosphate <=> ADP + D-Fructose 1,6-bisphosphate (R00756, EC 2.7.1.11). Catalysed by 6-phosphofructokinase 1: pfkA (C3B56_00344).
(4) D-Fructose 1,6-bisphosphate <=> Glycerone phosphate + D-Glyceraldehyde 3-phosphate. Reaction R01068.
(5) Glycerone phosphate <=> D-Glyceraldehyde 3-phosphate. Reaction R01015 (tpiA), as in step 1 of module M00002.
(6) D-Glyceraldehyde 3-phosphate <=> 3-Phospho-D-glyceroyl phosphate. Reaction R01061 (gapA), as in step 2 of module M00002.
(7) 3-Phospho-D-glyceroyl phosphate <=> 3-Phospho-D-glycerate. Reaction R01512 (pgk), as in step 3 of module M00002.
(8) 3-Phospho-D-glycerate <=> 2-Phospho-D-glycerate. Reaction R01518 (gpmA), as in step 4 of module M00002.
(9) 2-Phospho-D-glycerate <=> Phosphoenolpyruvate. Reaction R00658 (eno), as in step 5 of module M00002.
(10) Phosphoenolpyruvate => Pyruvate. Reaction R00200 (pykF), as in step 6 of module M00002.

## Further reactions
  Pyruvate + Thiamin diphosphate => 2-(alpha-Hydroxyethyl)thiamine diphosphate. Pyruvate + Thiamin diphosphate <=> 2-(alpha-Hydroxyethyl)thiamine diphosphate + CO2 (R00014, EC 1.2.4.1). Catalysed by pyruvate dehydrogenase E1 component: aceE (C3B56_00051).
  2-(alpha-Hydroxyethyl)thiamine diphosphate + Enzyme N6-(lipoyl)lysine <=> [Dihydrolipoyllysine-residue acetyltransferase] S-acetyldihydrolipoyllysine + Thiamin diphosphate (R03270, EC 1.2.4.1). Catalysed by pyruvate dehydrogenase E1 component: aceE.
  Enzyme N6-(dihydrolipoyl)lysine <=> Enzyme N6-(lipoyl)lysine. Enzyme N6-(dihydrolipoyl)lysine + NAD+ <=> Enzyme N6-(lipoyl)lysine + NADH + H+ (R07618, EC 1.8.1.4). Catalysed by dihydrolipoyl dehydrogenase: lpdA (C3B56_00053).
  beta-D-Glucose => beta-D-Glucose 6-phosphate. ATP + beta-D-Glucose <=> ADP + beta-D-Glucose 6-phosphate (R01600, EC 2.7.1.2). Catalysed by glucokinase: glk.

## Modules complete in this genome
  Glycolysis, core module involving three-carbon compounds (M00002)
